L-arginine biosynthesis in Cupriavidus necator H16

Class: Amino-acid biosynthesis. Proteins placed by automatic annotation (unreviewed entries).

Sub-pathway: N(2)-acetyl-L-ornithine from L-glutamate
Step 1 of 4: amino-acid N-acetyltransferase (EC 2.3.1.1). Genes: argAB (H16_A2343, Q0K982)
  L-glutamate + acetyl-CoA = N-acetyl-L-glutamate + CoA + H(+) [RHEA:24292]
Step 1 of 4: amino-acid N-acetyltransferase (EC 2.3.1.1); glutamate N-acetyltransferase (EC 2.3.1.35). Genes: argJ (H16_A3263, Q0K6N4)
  L-glutamate + acetyl-CoA = N-acetyl-L-glutamate + CoA + H(+) [RHEA:24292]
  N(2)-acetyl-L-ornithine + L-glutamate = N-acetyl-L-glutamate + L-ornithine [RHEA:15349]
Step 3 of 4: N-acetyl-gamma-glutamyl-phosphate reductase (EC 1.2.1.38). Genes: argC2 (H16_B0337, Q0K4D7), argC1 (H16_A0220, Q0KF49)
  N-acetyl-L-glutamate 5-semialdehyde + phosphate + NADP(+) = N-acetyl-L-glutamyl 5-phosphate + NADPH + H(+) [RHEA:21588]
Step 4 of 4: acetylornithine transaminase (EC 2.6.1.11). Genes: argD (H16_A3025, Q0K7C1)
  N(2)-acetyl-L-ornithine + 2-oxoglutarate = N-acetyl-L-glutamate 5-semialdehyde + L-glutamate [RHEA:18049]

Sub-pathway: carbamoyl phosphate from bicarbonate
Step 1 of 1: carbamoyl-phosphate synthase (glutamine-hydrolyzing) (EC 6.3.5.5). Genes: carA (H16_A2454, Q0K8X8)
  hydrogencarbonate + L-glutamine + 2 ATP + H2O = carbamoyl phosphate + L-glutamate + 2 ADP + phosphate + 2 H(+) [RHEA:18633]
  L-glutamine + H2O = L-glutamate + NH4(+) [RHEA:15889]
Step 1 of 1: carbamoyl-phosphate synthase (glutamine-hydrolyzing) (EC 6.3.5.5); carbamoyl-phosphate synthase (ammonia) (EC 6.3.4.16). Genes: carB2 (H16_A2452, Q0K8Y0)
  hydrogencarbonate + L-glutamine + 2 ATP + H2O = carbamoyl phosphate + L-glutamate + 2 ADP + phosphate + 2 H(+) [RHEA:18633]
  hydrogencarbonate + NH4(+) + 2 ATP = carbamoyl phosphate + 2 ADP + phosphate + 2 H(+) [RHEA:18029]

Sub-pathway: L-arginine from L-ornithine and carbamoyl phosphate
Step 1 of 3: ornithine carbamoyltransferase (EC 2.1.3.3). Genes: argF (H16_A3063, Q0K783)
  carbamoyl phosphate + L-ornithine = L-citrulline + phosphate + H(+) [RHEA:19513]
Step 2 of 3: argininosuccinate synthase (EC 6.3.4.5). Genes: argG (H16_B2531, Q0JY61)
  L-citrulline + L-aspartate + ATP = 2-(N(omega)-L-arginino)succinate + AMP + diphosphate + H(+) [RHEA:10932]
